One subsystem of EMBL GEMs Microvirga flocculans ATCC BAA 817, a genome-scale metabolic model of Microvirga flocculans ATCC BAA 817: 8 reactions and 10 genes.
The model file names no subsystems; reactions are grouped by the subsystem or pathway that their identifiers have in BiGG, VMH, KEGG or MetaCyc, so a group may be only a fragment of its pathway.

- ATP + (R)-Glycerate -> D-Glycerate 2-phosphate + ADP + H+ in the cytosol. Glycerate kinase (EC 2.7.1.31), encoded by WP_027314869.1.
- 3-Phospho-D-glycerate + NAD+ -> 3-Phosphohydroxypyruvate + H+ + NADH in the cytosol. Phosphoglycerate dehydrogenase (EC 1.1.1.95), encoded by WP_027315691.1 or WP_027316498.1.
- 3-Phosphohydroxypyruvate + L-Glutamate -> 2-Oxoglutarate + O-Phospho-L-serine in the cytosol. Phosphoserine transaminase (EC 2.6.1.52), encoded by WP_027316497.1.
- H2O + O-Phospho-L-serine -> Phosphate + L-Serine in the cytosol. Phosphoserine phosphatase (L-serine) (EC 3.1.3.3), encoded by WP_027315124.1.
- L-Serine + 5,6,7,8-Tetrahydrofolate <-> Glycine + H2O + 5,10-Methylenetetrahydrofolate in the cytosol. Glycine hydroxymethyltransferase, reversible (EC 2.1.2.1), encoded by WP_027316598.1.
- Acetyl-CoA + Glycine <-> L-2-Amino-3-oxobutanoate + CoA in the cytosol. Glycine C-acetyltransferase (EC 2.3.1.37), no gene assigned.
- L-Serine -> Ammonium + Pyruvate in the cytosol. L-serine deaminase (EC 4.3.1.19), encoded by WP_027314406.1 or WP_027315863.1 or WP_027316603.1.
- H2O + O2 + Sarcosine -> Formaldehyde + Glycine + Hydrogen peroxide in the cytosol. Sarcosine oxidase (EC 1.5.3.1), encoded by WP_027317416.1.

Subsystem: Glycine and Serine Metabolism